Organism: Digitaria exilis
Source: MapMan bin assignment (PLAZA 5.0)

Genes assigned to this bin (2):
- Dexi7A01G0003320
- Dexi7B01G0004150

MapMan bin: Cell cycle organisation > mitosis and meiosis > sister chromatid separation > cohesin loading > SCC2-SCC4 adherin complex > adherin (SCC4)
Identifier: 13.3.4.2.1.2
Parent bin: Cell cycle organisation > mitosis and meiosis > sister chromatid separation > cohesin loading > SCC2-SCC4 adherin complex
